L-serine biosynthesis in Paenibacillus nanensis

Class: Amino-acid biosynthesis. Proteins placed by automatic annotation (unreviewed entries).

Sub-pathway: L-serine from 3-phospho-D-glycerate
Step 1 of 3: phosphoglycerate dehydrogenase (EC 1.1.1.95); 2-oxoglutarate reductase (EC 1.1.1.399). Genes: D3P08_08405 (A0A3A1V4B4)
  (2R)-3-phosphoglycerate + NAD(+) = 3-phosphooxypyruvate + NADH + H(+) [RHEA:12641]
  (R)-2-hydroxyglutarate + NAD(+) = 2-oxoglutarate + NADH + H(+) [RHEA:49612]
Step 2 of 3: phosphoserine transaminase (EC 2.6.1.52). Genes: serC (D3P08_10010, A0A3A1V646)
  O-phospho-L-serine + 2-oxoglutarate = 3-phosphooxypyruvate + L-glutamate [RHEA:14329]
  4-(phosphooxy)-L-threonine + 2-oxoglutarate = (R)-3-hydroxy-2-oxo-4-phosphooxybutanoate + L-glutamate [RHEA:16573]
